Organism: Cenchrus purpureus
Source: MapMan bin assignment (PLAZA 5.0)

Genes assigned to this bin (12):
GWHGAORA006800, GWHGAORA021281, GWHGAORA045112, GWHGAORA038430, GWHGAORA048833, GWHGAORA045126, GWHGAORA031328, GWHGAORA063218, GWHGAORA031307, GWHGAORA006872, GWHGAORA048879, GWHGAORA003435

MapMan bin: Protein biosynthesis > translation initiation > Pre-Initiation Complex (PIC) module > eIF1 PIC assembly factor activity > assembly factor (eIF1)
Identifier: 17.4.1.1.1
Parent bin: Protein biosynthesis > translation initiation > Pre-Initiation Complex (PIC) module > eIF1 PIC assembly factor activity
